Organism: Zea mays
Source: MapMan bin assignment (PLAZA 5.0)

Genes assigned to this bin (1):
- LOC100282439 (uncharacterized LOC100282439)

MapMan bin: Lipid metabolism > fatty acid biosynthesis > mitochondrial fatty acid synthase (mtFAS) system > malonyl-CoA synthetase (mtMCS)
Identifier: 5.1.5.3
Parent bin: Lipid metabolism > fatty acid biosynthesis > mitochondrial fatty acid synthase (mtFAS) system
